Pathway: Efferocytosis - Sclerotinia sclerotiorum
KEGG pathway ssl04148
Organism: Sclerotinia sclerotiorum (Eukaryotes > Fungi > Ascomycetes > Leotiomycetes)
Projected from a reference pathway through KEGG orthologs, so not all of it need apply to this organism.
Class: Cellular Processes > Transport and catabolism

Interactions and regulation (reference wiring, genes placed by orthology):
* SS1G_08813 [DRS2] binds SS1G_04869 [TMEM30].
* SS1G_08813 [DRS2] changes state to Phosphatidylserine.
* SS1G_13149 [RAB5B] binds SS1G_07013 [VPS3] group (SS1G_07013 [VPS3], SS1G_06004 [VPS8], SS1G_13462 [VPS11], SS1G_00520 [VPS16], SS1G_00608 [VPS18], SS1G_10000 [VPS33A]).
* SS1G_09599 [DUSP2S] inhibits SS1G_11866 [ERK].
* SS1G_11866 [ERK] indirectly induces expression of SS1G_12923 [ATP2A].
* SS1G_03605 [PQLC2]/SS1G_07709 [PQLC2] changes state to L-Arginine.
* SS1G_13462 [VPS11] group (SS1G_13462 [VPS11], SS1G_00520 [VPS16], SS1G_00608 [VPS18], SS1G_10000 [VPS33A], SS1G_08189 [VPS39], SS1G_12002 [VPS41]) binds SS1G_03128 [RAB7A].

Genes:
* SS1G_01552: hypothetical protein [K04718; EC 2.7.1.91]
* SS1G_09867: hypothetical protein [K04718; EC 2.7.1.91]
* SS1G_11866: mitogen-activated protein kinase [K04371; EC 2.7.11.24]
* SS1G_12923: hypothetical protein [K05853; EC 7.2.2.10]
* SS1G_07590: mitogen-activated protein kinase sty1 [K04441; EC 2.7.11.24]
* SS1G_09599: hypothetical protein [K04459; EC 3.1.3.16, 3.1.3.48]
* SS1G_08813: hypothetical protein [K14802; EC 7.6.2.1]
* SS1G_04869: hypothetical protein [K26935]
* SS1G_07753: hypothetical protein [K12366]
* SS1G_13183: hypothetical protein [K04392]
* SS1G_13149: hypothetical protein [K07888, K07889]
* SS1G_07013: hypothetical protein [K20177]
* SS1G_06004: hypothetical protein [K20178]
* SS1G_13462: hypothetical protein [K20179]
* SS1G_00520: hypothetical protein [K20180]
* SS1G_00608: hypothetical protein [K20181]
* SS1G_10000: hypothetical protein [K20182]
* SS1G_08189: hypothetical protein [K20183]
* SS1G_12002: hypothetical protein [K20184]
* SS1G_03128: hypothetical protein [K07897; EC 3.6.5.2]
* SS1G_03605: hypothetical protein [K23678]
* SS1G_07709: hypothetical protein [K23678]
* SS1G_11277: arginase [K01476; EC 3.5.3.1]
* SS1G_12207: hypothetical protein [K01581; EC 4.1.1.17]
* SS1G_08646: conserved hypothetical protein [K00411; EC 7.1.1.8]
* SS1G_03319: hypothetical protein [K01052; EC 3.1.1.13]

Compounds on the reference map, across all species:
ATP; NAD+; S-Adenosyl-L-methionine; D-Glucose; L-Arginine; L-Methionine; UTP; L-Ornithine; Putrescine; Fatty acid; (S)-Lactate; Cholesterol; Prostaglandin E2; Cholesterol ester; Phosphatidylserine; 1-Acyl-sn-glycero-3-phosphocholine; Sphingosine 1-phosphate; Lipoxin A4; 25-Hydroxycholesterol; Cholest-5-ene-3beta,26-diol; Resolvin D1

Related pathways:
* Glycolysis / Gluconeogenesis; Phagosome
